Organism: Planktothrix serta PCC 8927. Proteins placed by automatic annotation (unreviewed entries).

Member: anhydro-N-acetylmuramic acid kinase (EC 2.7.1.170). Genes: anmK (PL8927_720094, A0A7Z9E0B9)
  1,6-anhydro-N-acetyl-beta-muramate + ATP + H2O = N-acetyl-D-muramate 6-phosphate + ADP + H(+) [RHEA:24952]

Pathway: peptidoglycan recycling (cell wall biogenesis) in Planktothrix serta PCC 8927.
